L-threonine degradation I

Organism: Streptococcus thermophilus CBC-S77
Source: Streptococcus_thermophilus_CBC_S77_PGDB PathoLogic 1.0 (computationally predicted pathway/genome database)

Steps:
1. L-threonine => (2Z)-2-aminobut-2-enoate + H2O + H+ (RXN-15122)
   part of the overall reaction L-threonine => 2-oxobutanoate + ammonium
   enzyme: L-threonine dehydratase biosynthetic IlvA, encoded by ilvA (NDNNOAAD_00706)
   enzyme: L-serine dehydratase, beta chain, encoded by sdhB (NDNNOAAD_00968)
   enzyme: L-serine dehydratase, alpha chain, encoded by sdhA (NDNNOAAD_00969)
2. (2Z)-2-aminobut-2-enoate => 2-iminobutanoate (RXN-15121; spontaneous)
   part of the overall reaction L-threonine => 2-oxobutanoate + ammonium
   enzyme: L-threonine dehydratase biosynthetic IlvA, encoded by ilvA (NDNNOAAD_00706)
   enzyme: L-serine dehydratase, beta chain, encoded by sdhB (NDNNOAAD_00968)
   enzyme: L-serine dehydratase, alpha chain, encoded by sdhA (NDNNOAAD_00969)
3. 2-iminobutanoate + H2O + H+ => 2-oxobutanoate + ammonium (EC 3.5.99.10; RXN-15123; spontaneous)
   enzyme: 2-iminobutanoate/2-iminopropanoate deaminase, encoded by yabJ (NDNNOAAD_01528)
   follows step 1
4. 2-oxobutanoate + coenzyme A => propanoyl-CoA + formate (EC 2.3.1; KETOBUTFORMLY-RXN)
   no enzyme is linked to this step in the database
5. propanoyl-CoA + phosphate => propanoyl phosphate + coenzyme A (EC 2.3.1.222; PTAALT-RXN)
   no enzyme is linked to this step in the database
6. propanoyl phosphate + ADP <=> propanoate + ATP (EC 2.7.2.7, 2.7.2.1, 2.7.2.15, 2.7.2.14; PROPKIN-RXN)
   enzyme: Acetate kinase, encoded by ackA (NDNNOAAD_01195)

Genes (5): ilvA, sdhB, sdhA, yabJ, ackA

Identifier: PWY-5437
Pathway class: L-threonine Degradation
Evidence: computational
